Organism: Brassica rapa
Source: MapMan bin assignment (PLAZA 5.0)

Metabolite transporter (88):
BraA03t15353Z BraA08t33530Z BraA01t01378Z BraA07t30721Z BraA07t28481Z BraA06t24296Z BraA03t14375Z BraA02t05030Z BraA03t12738Z BraA07t28480Z BraA02t05527Z BraA10t44768Z BraA03t14936Z BraA01t01354Z BraA03t14464Z BraA03t14445Z BraA09t41702Z BraA01t03445Z BraA03t14376Z BraA09t36110Z BraA10t43076Z BraA03t14689Z BraA06t27109Z BraA09t37299Z BraA07t30988Z
BraA08t32581Z BraA10t42897Z BraA02t06766Z BraA03t09796Z BraA08t33532Z BraA09t41395Z BraA10t44233Z BraA07t31369Z BraA01t01642Z BraA08t33933Z BraA01t03446Z BraA01t03281Z BraA07t30610Z BraA06t26771Z BraA09t35705Z BraA08t35093Z BraA02t06794Z BraA08t34055Z BraA10t43083Z BraA10t44767Z BraA06t23591Z BraA09t38362Z BraA07t28629Z BraA07t31314Z BraA02t05405Z
BraA03t11168Z BraA05t20079Z BraA06t26149Z BraA05t20872Z BraA07t30089Z BraA03t10880Z BraA06t26148Z BraA09t41783Z BraA06t25391Z BraA02t06263Z BraA05t19721Z BraA02t05029Z BraA08t32883Z BraA06t26147Z BraA05t21591Z BraA02t06245Z BraA01t04572Z BraA05t23108Z BraA07t31505Z BraA09t38861Z BraA01t03280Z BraA09t41527Z BraA09t36552Z BraA01t00833Z BraA03t12737Z
BraA02t06767Z BraA05t21590Z BraA03t13392Z BraA03t13554Z BraA07t30986Z BraA09t37465Z BraA01t01270Z BraA08t35250Z BraA03t14374Z BraA04t18411Z BraA01t03208Z BraA10t44076Z BraA08t35178Z

Metabolite transporter (3):
BraA03t11950Z BraA09t41219Z BraA01t00024Z

Metal-citrate complex transporter (8):
BraA01t04346Z, BraA03t11356Z, BraA03t11357Z, BraA03t12737Z, BraA03t12738Z, BraA05t20872Z, BraA08t32328Z, BraA08t34377Z

MapMan bin: Solute transport > carrier-mediated transport > MOP superfamily > MATE family
Identifier: 24.2.4.1
Parent bin: Solute transport > carrier-mediated transport > MOP superfamily
Child terms with annotated genes: Solute transport > carrier-mediated transport > MOP superfamily > MATE family > metabolite transporter (DTX) (88); Solute transport > carrier-mediated transport > MOP superfamily > MATE family > metabolite transporter (EDS5) (3); Solute transport > carrier-mediated transport > MOP superfamily > MATE family > metal-citrate complex transporter (FRD) (8)
